A KEGG organism pathway
Organism: Erwinia tracheiphila (Prokaryotes > Bacteria > Enterobacteria > Erwinia)
Derived from the reference map by orthology, which does not show that the pathway is active here.
Only part of this genome's gene assignments is listed here.

[Interactions and regulation (reference wiring, genes placed by orthology)]
LU633_07265 [iscS] activates sseA.
LU633_07265 [iscS] activates tusA.
tusA activates tusD.
tusD activates tusC.
moaD binds LU633_15930 [moeB].
moaD activates moaE.
LU633_07265 [iscS] activates LU633_15930 [moeB].
tusB activates tusC.
LU633_07265 [iscS] activates thiI.
thiI binds LU633_01440 [thiF].
thiS activates LU633_01440 [thiF].

[Genes]
mnmA (LU633_10255): tRNA 2-thiouridine(34) synthase MnmA [K00566; EC 2.8.1.13]
sseA (LU633_07280): 3-mercaptopyruvate sulfurtransferase [K01011; EC 2.8.1.1, 2.8.1.2]
LU633_01440: HesA\/MoeB\/ThiF family protein [K03148; EC 2.7.7.73]
thiI (LU633_22710): tRNA 4-thiouridine(8) synthase ThiI [K03151; EC 2.8.1.4]
thiS (LU633_01435): sulfur carrier protein [K03154]
moaE (LU633_16290): molybdopterin synthase catalytic subunit MoaE [K03635; EC 2.8.1.12]
moaD (LU633_16295): sulfur-carrier protein [K03636]
moaC (LU633_16300): cyclic pyranopterin monophosphate synthase MoaC [K03637; EC 4.6.1.17]
moaB (LU633_16305): molybdenum cofactor biosynthesis protein B [K03638; EC 2.7.7.75]
moaA (LU633_16310): GTP 3',8-cyclase MoaA [K03639; EC 4.1.99.22]
mog (LU633_21270): molybdopterin adenylyltransferase [K03831; EC 2.7.7.75]
tusA (LU633_23150): tRNA 2-thiouridine synthesizing protein A [K04085; EC 2.8.1.-]
LU633_07265: IscS subfamily cysteine desulfurase [K04487; EC 2.8.1.7]
tusD (LU633_02800): tRNA 2-thiouridine synthesizing protein D [K07235; EC 2.8.1.-]
tusC (LU633_02805): tRNA 2-thiouridine synthesizing protein C [K07236]
tusB (LU633_02810): tRNA 2-thiouridine synthesizing protein B [K07237]
LU633_15930: molybdopterin-synthase adenylyltransferase MoeB [K21029; EC 2.7.7.80]

The pathway described above: Sulfur relay system - Erwinia tracheiphila
KEGG pathway etp04122
Class: Genetic Information Processing > Folding, sorting and degradation
